Organism: Utricularia gibba
Source: MapMan bin assignment (PLAZA 5.0)

Genes assigned to this bin (5):
unitig_21.g20315, unitig_21.g20316, unitig_744.g24477, unitig_747.g21809, unitig_92.g28269

MapMan bin: Solute transport > carrier-mediated transport > MFS superfamily > organic phosphate/glycerol-3-phosphate permease (G3P)
Identifier: 24.2.2.8
Parent bin: Solute transport > carrier-mediated transport > MFS superfamily
